Isopentenyl diphosphate biosynthesis via DXP pathway in Deinococcus irradiatisoli

Class: Isoprenoid biosynthesis. Proteins placed by automatic annotation (unreviewed entries).

Sub-pathway: isopentenyl diphosphate from 1-deoxy-D-xylulose 5-phosphate
Step 1 of 6: 1-deoxy-D-xylulose-5-phosphate reductoisomerase (EC 1.1.1.267). Genes: dxr (DKM44_06365, A0A2Z3JIZ2)
  2-C-methyl-D-erythritol 4-phosphate + NADP(+) = 1-deoxy-D-xylulose 5-phosphate + NADPH + H(+) [RHEA:13717]
Step 2 of 6: 2-C-methyl-D-erythritol 4-phosphate cytidylyltransferase (EC 2.7.7.60). Genes: ispD (DKM44_00650, A0A2Z3JGU5)
  2-C-methyl-D-erythritol 4-phosphate + CTP + H(+) = 4-CDP-2-C-methyl-D-erythritol + diphosphate [RHEA:13429]
Step 3 of 6: 4-(cytidine 5'-diphospho)-2-C-methyl-D-erythritol kinase (EC 2.7.1.148). Genes: ispE (DKM44_00645, A0A2Z3JJ01)
  4-CDP-2-C-methyl-D-erythritol + ATP = 4-CDP-2-C-methyl-D-erythritol 2-phosphate + ADP + H(+) [RHEA:18437]
Step 4 of 6: 2-C-methyl-D-erythritol 2,4-cyclodiphosphate synthase (EC 4.6.1.12). Genes: ispF (DKM44_01210, A0A2Z3JAK0)
  4-CDP-2-C-methyl-D-erythritol 2-phosphate = 2-C-methyl-D-erythritol 2,4-cyclic diphosphate + CMP [RHEA:23864]
Step 5 of 6: (E)-4-hydroxy-3-methylbut-2-enyl-diphosphate synthase (flavodoxin) (EC 1.17.7.3). Genes: ispG (DKM44_10360, A0A2Z3JJ04)
  (2E)-4-hydroxy-3-methylbut-2-enyl diphosphate + oxidized [flavodoxin] + H2O + 2 H(+) = 2-C-methyl-D-erythritol 2,4-cyclic diphosphate + reduced [flavodoxin] [RHEA:43604]
Step 6 of 6: 4-hydroxy-3-methylbut-2-enyl diphosphate reductase (EC 1.17.7.4). Genes: ispH (DKM44_09230, A0A2Z3JKE6)
  dimethylallyl diphosphate + 2 oxidized [2Fe-2S]-[ferredoxin] + H2O = (2E)-4-hydroxy-3-methylbut-2-enyl diphosphate + 2 reduced [2Fe-2S]-[ferredoxin] + 2 H(+) [RHEA:24825]
  isopentenyl diphosphate + 2 oxidized [2Fe-2S]-[ferredoxin] + H2O = (2E)-4-hydroxy-3-methylbut-2-enyl diphosphate + 2 reduced [2Fe-2S]-[ferredoxin] + 2 H(+) [RHEA:24488]
